Target: Cd28
Organism: Mus musculus (translated from human by orthology)
Identifier: P31041
Protein name: T-cell-specific surface glycoprotein CD28

Regulation collected from pathway and interaction resources:
1. Cd80 (T-lymphocyte activation antigen CD80) activates Cd28 [BioGRID, CellChatDB, CellPhoneDB, DIP, HINT, HPRD, ICELLNET, KEGG, KEGG-MEDICUS, LRdb, Lit-BM-17, NetPath, SPIKE, Wang, Wojtowicz2020, connectomeDB2020, iTALK; PMID 1847722, 23954143, 21530327, 2164219, 7964482, 15610849, 21982860, 7545666, 22437870, 21487479]
2. Itk activates Cd28 [HINT, HPRD, HPRD-phos, PhosphoPoint, PhosphoSite, SIGNOR, Wang, iPTMnet, phosphoELM; PMID 7524075, 9317120, 15144186, 19901323, 8992971, 10586033, 15592455, 16094384, 8946678, 22936936]
3. Cd86 (T-lymphocyte activation antigen CD86) activates Cd28 [Baccin2019, CellChatDB, CellPhoneDB, CellTalkDB, DIP, HPRD, ICELLNET, KEGG, KEGG-MEDICUS, LRdb, SPIKE, Wang, Wojtowicz2020, connectomeDB2020, iTALK; PMID 23954143, 21530327, 21931534, 11021528, 7513726, 18205792, 22437870, 21487479]
4. Lck (Proto-oncogene tyrosine-protein kinase LCK) activates Cd28 [HPRD, PhosphoPoint, PhosphoSite, REACH, RLIMS-P, Reactome, SIGNOR, Wang, iPTMnet, phosphoELM; PMID 10430626, 16094384, 8992971, 22936936, 27460989, 7568038]
5. Icoslg (ICOS ligand) acts on Cd28 [CellChatDB, Cellinker, ICELLNET, Wojtowicz2020, connectomeDB2020; PMID 32589946, 21530327, 23470321]
6. Cd247 (T-cell surface glycoprotein CD3 zeta chain) inhibits Cd28 [HPRD, Wang; PMID 8760790]
7. Cd4 (T-cell surface glycoprotein CD4) activates Cd28 [HPRD, Wang; PMID 7539755]
8. Fyn (Tyrosine-protein kinase Fyn) acts on Cd28 [REACH, Reactome, iPTMnet; PMID 7568038]
9. Il12a (Interleukin-12 subunit alpha) acts on Cd28 [CellTalkDB, Cellinker, Fantom5, HPRD, Ramilowski2015, iTALK; PMID 7516408]
10. Signalling regulators without a cited paper, each inhibits Cd28: B2m, Cd3d, Cd3e, Cd8a, Cd8b, Faslg, H2-D1, H2-Q10, H2-Q7, H2-T5 [Wang]
11. Signalling regulators without a cited paper, each activates Cd28: H2-Ea, H2-Eb1, Il2, Pten, Tgfb1 [Wang]; Mboat7 [KEGG]
12. Rela (Transcription factor p65) induces transcription of Cd28 [ExTRI, TRRUST, DoRothEA confidence D; PMID 16365455, 21268019, 7623820]
13. Egr1 (Early growth response protein 1) induces transcription of Cd28 [ExTRI, RegNetwork, TRED, TRRUST, DoRothEA confidence A; PMID 10510368, 11342633]
14. Nfkb1 (Nuclear factor NF-kappa-B p105 subunit) induces transcription of Cd28 [ExTRI, TRRUST, DoRothEA confidence D; PMID 16365455, 7905283]
15. Sp1 induces transcription of Cd28 [ExTRI, RegNetwork, TRED, TRRUST, DoRothEA confidence A; PMID 10510368, 11342633]
16. Ar (Androgen receptor) regulates transcription of Cd28 [HTRIdb; PMID 20610535]
17. E2f4 (Transcription factor E2F4) regulates transcription of Cd28 [HTRIdb; PMID 17531812]
18. Foxp3 (Forkhead box protein P3) regulates transcription of Cd28 [HTRIdb; PMID 20554955]
19. Pgr (Progesterone receptor) induces transcription of Cd28 [HTRI, HTRIdb, DoRothEA confidence D; PMID 20034404]
20. Phosphorylation at Tyr189 by Lck [HPRD, KEA, PhosphoSite, REACH, RLIMS-P, Reactome, SIGNOR, phosphoELM; PMID 16094384, 8992971, 22936936, 27460989, 7568038]; Itk [HPRD, KEA, PhosphoSite, SIGNOR, phosphoELM; PMID 19901323, 8992971, 16094384, 22936936]; Itk [SIGNOR; PMID 22936936, 8992971]
21. Phosphorylation at Tyr207 by Itk [HPRD, KEA, PhosphoSite, SIGNOR, phosphoELM; PMID 15144186, 19901323, 8992971, 15592455, 16094384, 8946678, 22936936]; Itk [SIGNOR; PMID 22936936, 8992971]
22. Binding partners, no direction known: Cd28 [HINT, NetPath, SPIKE; PMID 35397202, 2164219, 8146197, 3159820]; Dusp14 [HPRD, Lit-BM-17; PMID 11123293]; Grap2 [HINT, HPRD, Lit-BM-17, SPIKE, Wang; PMID 10820259, 24475931, 27927989]; Nsf [HPRD, SPIKE; PMID 11680900]